Npy
Organism: Rattus norvegicus (translated from human by orthology)
Modification: phosphorylation
Evidence: text mining, prediction, high-throughput screens or automatic expansion of pathway diagrams; not curated as such by hand; the effect may be indirect
Protein name: Pro-neuropeptide Y

Proteins and sites reported downstream:
- Stat3: Tyr705 [REACH; PMID 26131716]; Ser727 [REACH; PMID 26131716]